Target: Fgf20
Organism: Mus musculus (translated from human by orthology)
Evidence: text mining, prediction, high-throughput screens or automatic expansion of pathway diagrams; not curated as such by hand
Identifier: Q9ESL9
Protein name: Fibroblast growth factor 20

Text-mined or predicted regulation:
Foxp1 induces transcription of Fgf20 [ExTRI; PMID 20713518]
Hnf4a (Hepatocyte nuclear factor 4-alpha) induces transcription of Fgf20 [ExTRI; PMID 16465403]
Transcription factors without a cited paper, each regulates transcription of Fgf20: Cebpa, Ctcf, Fos, Foxa1, Gata2, Prdm14, Stat1 [PAZAR, DoRothEA confidence D]